A KEGG organism pathway
Organism: Stenotrophomonas rhizophila (Prokaryotes > Bacteria > other Gammaproteobacteria > Stenotrophomonas)
Genes are placed on KEGG's reference pathway by orthology. The organism may not use every step.

Reactions
  L-Selenocysteine => L-Alanine + Hydrogen selenide. L-Selenocysteine + Reduced acceptor <=> Hydrogen selenide + L-Alanine + Acceptor (R03599, EC 4.4.1.16). Catalysed by cysteine desulfurase / selenocysteine lyase: BAY15_1149.
  Se-Methyl-L-selenocysteine => Methaneselenol. Se-Methyl-L-selenocysteine + H2O <=> Pyruvate + Ammonia + Methaneselenol (R09366, EC 4.4.1.1). Catalysed by cystathionine gamma-lyase: BAY15_0693.
  L-Selenocysteine => L-Selenocystathionine. O-Phosphorylhomoserine + L-Selenocysteine <=> L-Selenocystathionine + Orthophosphate (R04944, EC 2.5.1.48). Catalysed by cystathionine gamma-synthase: BAY15_2806.
  Selenohomocysteine => L-Selenomethionine. Selenohomocysteine + 5-Methyltetrahydropteroyltri-L-glutamate <=> L-Selenomethionine + Tetrahydropteroyltri-L-glutamate (R09365, EC 2.1.1.13, 2.1.1.14). Catalysed by 5-methyltetrahydrofolate--homocysteine methyltransferase: BAY15_2358, BAY15_2359; 5-methyltetrahydropteroyltriglutamate--homocysteine methyltransferase: BAY15_0374.
  L-Selenomethionine => Methaneselenol. L-Selenomethionine + H2O <=> Methaneselenol + Ammonia + 2-Oxobutanoate (R04770, EC 4.4.1.1). Catalysed by cystathionine gamma-lyase: BAY15_0693.
  L-Selenomethionine => Selenomethionyl-tRNA(Met). ATP + L-Selenomethionine + tRNA(Met) <=> AMP + Diphosphate + Selenomethionyl-tRNA(Met) (R04773, EC 6.1.1.10). Catalysed by methionyl-tRNA synthetase: BAY15_2686.
  L-Selenocysteine => L-Selenocystathionine. O-Succinyl-L-homoserine + L-Selenocysteine <=> L-Selenocystathionine + Succinate (R04946, EC 2.5.1.48). Catalysed by cystathionine gamma-synthase: BAY15_2806.
  Selenite => Hydrogen selenide. Hydrogen selenide + 3 NADP+ + 3 H2O <=> Selenite + 3 NADPH + 5 H+ (R03596, EC 1.8.1.9). Catalysed by thioredoxin reductase (NADPH): BAY15_1899.
  Methylselenic acid => Methaneselenol. 2 NADPH + 2 H+ + Methylselenic acid <=> 2 NADP+ + 2 H2O + Methaneselenol (R09372, EC 1.8.1.9). Catalysed by thioredoxin reductase (NADPH): BAY15_1899.

Name of this pathway: Selenocompound metabolism - Stenotrophomonas rhizophila
KEGG pathway srh00450
Class: Metabolism > Metabolism of other amino acids
